Clusters of the STRING functional association network
Organism: Phoenix dactylifera

Mixed, incl. Calcium-binding EGF-like domain, and Negative regulation of response to salt stress: LOC103695711, LOC103696310, LOC103705119, LOC103707646, LOC108510788
Mixed, incl. Integrin, and Negative regulation of response to salt stress: LOC103697364, LOC103698730, LOC103705829, LOC103717204, LOC103697903, LOC103715728, LOC103717300
Mixed, incl. Calcium-binding EGF-like domain, and D-mannose binding lectin: LOC103713940, LOC103716092, LOC103721903, LOC103708461, LOC103722629, LOC108511856, LOC103699303, LOC103714641
Mixed, incl. Malectin-like domain, and Enzyme-linked receptor protein signaling pathway: LOC103702029, LOC103705678, LOC103709200, LOC103711161, LOC103717361, LOC103707475
Mixed, incl. Tyrosine kinase, catalytic domain, and Lipase 3 N-terminal region: LOC103717343, LOC103722265, LOC103701194, LOC103714124, LOC103722509
Mostly uncharacterized, incl. Tyrosine-protein kinase, and Integrin: LOC103696700, LOC103696856, LOC103698996, LOC103699867, LOC103700099, LOC103701874, LOC103706458, LOC103709977, LOC103715196, LOC103716041, LOC103717551, LOC103722913, LOC103723731, LOC103699887, LOC103706360, LOC103718031, LOC103698350, LOC113463040, LOC113463365, LOC103722631
Mostly uncharacterized, incl. Tyrosine-protein kinase, and Integrin: LOC103696700, LOC103699867, LOC103700099, LOC103701874, LOC103706458, LOC103709977, LOC103715196, LOC103717551, LOC103723731, LOC113463040, LOC103722631
Mixed, incl. Integrin, and Cold acclimation: LOC103696700, LOC103699867, LOC103700099, LOC103715196, LOC103722631
Mixed, incl. Alternative oxidase activity, and Polysaccharide binding: LOC103698996, LOC103716041, LOC103722913, LOC103699887, LOC113463365
Calcium-binding EGF-like domain, and Divergent subfamily of APPLE domains: LOC103702420, LOC103711963, LOC103713541, LOC103713731, LOC103698403
Tyrosine kinase, catalytic domain, and Mitochondrial proton-transporting ATP synthase complex: LOC103701060, LOC103705182, LOC103705640, LOC103711646, LOC103722908, LOC103708687
Mixed, incl. Plant-type cell wall loosening, and Calcium-dependent protein kinase activity: LOC103696570, LOC103704338, LOC103716232, LOC103722328, LOC103705433
Energy dependent regulation of mTOR by LKB1-AMPK, and NAF domain: LOC103696019, LOC103696431, LOC103698131, LOC103699100, LOC103699759, LOC103702112, LOC103704219, LOC103705015, LOC103706882, LOC103707567, LOC103707566, LOC103707871, LOC103708879, LOC103709470, LOC103710138, LOC103710578, LOC103710914, LOC103711504, LOC103713239, LOC103713700, LOC103714891, LOC103715405, LOC103716045, LOC103716147, LOC103717734, LOC103717880, LOC103718157, LOC103718496, LOC103717833, LOC103719186, LOC103719188, LOC103720093, LOC103720051, LOC103720412, LOC103720413, LOC103720709, LOC103721957, LOC103721952, LOC103722131, LOC103722552, LOC103722966, LOC103723298, LOC103723553, LOC103724143, LOC103724023, LOC103722064, LOC103698380, LOC103698451, LOC103698870, LOC103705020, LOC103707310, LOC103707296, LOC103706910, LOC103714243, LOC103717004, LOC103715018, LOC103715833, LOC103717014, LOC103721600
Energy dependent regulation of mTOR by LKB1-AMPK, and NAF domain: LOC103696019, LOC103696431, LOC103698131, LOC103699100, LOC103699759, LOC103702112, LOC103704219, LOC103705015, LOC103706882, LOC103707567, LOC103707566, LOC103707871, LOC103708879, LOC103709470, LOC103710138, LOC103710578, LOC103710914, LOC103711504, LOC103713239, LOC103713700, LOC103714891, LOC103715405, LOC103716045, LOC103716147, LOC103718157, LOC103718496, LOC103719186, LOC103719188, LOC103720093, LOC103720051, LOC103720412, LOC103720413, LOC103720709, LOC103721957, LOC103721952, LOC103722131, LOC103722552, LOC103722966, LOC103723298, LOC103723553, LOC103724023, LOC103722064, LOC103698380, LOC103698451, LOC103705020, LOC103707310, LOC103707296, LOC103706910, LOC103714243, LOC103717004, LOC103715018, LOC103715833, LOC103717014, LOC103721600
Energy dependent regulation of mTOR by LKB1-AMPK, and NAF domain: LOC103696431, LOC103698131, LOC103699100, LOC103699759, LOC103702112, LOC103704219, LOC103705015, LOC103707567, LOC103707566, LOC103707871, LOC103708879, LOC103710138, LOC103710578, LOC103710914, LOC103711504, LOC103713239, LOC103713700, LOC103714891, LOC103715405, LOC103716045, LOC103716147, LOC103718157, LOC103718496, LOC103719186, LOC103719188, LOC103720093, LOC103720051, LOC103720412, LOC103720413, LOC103720709, LOC103721957, LOC103721952, LOC103722131, LOC103722552, LOC103722966, LOC103723298, LOC103723553, LOC103724023, LOC103722064, LOC103698451, LOC103705020, LOC103707296, LOC103706910, LOC103714243, LOC103717004, LOC103715018, LOC103715833, LOC103717014
Energy dependent regulation of mTOR by LKB1-AMPK, and NAF domain: LOC103698131, LOC103699100, LOC103699759, LOC103702112, LOC103704219, LOC103705015, LOC103707567, LOC103707566, LOC103707871, LOC103708879, LOC103710138, LOC103710578, LOC103710914, LOC103711504, LOC103713239, LOC103713700, LOC103714891, LOC103716045, LOC103716147, LOC103718157, LOC103718496, LOC103719186, LOC103720051, LOC103720412, LOC103720413, LOC103720709, LOC103721952, LOC103722131, LOC103722552, LOC103722966, LOC103723298, LOC103723553, LOC103724023, LOC103722064, LOC103698451, LOC103705020, LOC103707296, LOC103706910, LOC103714243, LOC103717004, LOC103715018, LOC103715833, LOC103717014
Energy dependent regulation of mTOR by LKB1-AMPK, and NAF domain: LOC103698131, LOC103699100, LOC103699759, LOC103702112, LOC103707567, LOC103707871, LOC103708879, LOC103710138, LOC103710578, LOC103710914, LOC103711504, LOC103713239, LOC103713700, LOC103716045, LOC103716147, LOC103718157, LOC103718496, LOC103719186, LOC103720051, LOC103720412, LOC103720413, LOC103720709, LOC103721952, LOC103722131, LOC103722552, LOC103722966, LOC103723553, LOC103724023, LOC103722064, LOC103698451, LOC103705020, LOC103707296, LOC103714243, LOC103717004, LOC103715018, LOC103715833, LOC103717014
Mixed, incl. Glycogen recognition site of AMP-activated protein kinase, and Nucleotide-activated protein kinase complex: LOC103699100, LOC103707567, LOC103707871, LOC103710138, LOC103710914, LOC103716045, LOC103719186, LOC103720412, LOC103721952, LOC103722131, LOC103722552, LOC103722966, LOC103723553, LOC103724023, LOC103698451, LOC103705020, LOC103707296, LOC103714243, LOC103715018
Mixed, incl. 5-AMP-activated protein kinase beta subunit, interation domain, and Maltose binding: LOC103707567, LOC103707871, LOC103710914, LOC103716045, LOC103719186, LOC103720412, LOC103721952, LOC103722131, LOC103722552, LOC103723553, LOC103724023, LOC103698451
Maltose binding, and 5-AMP-activated protein kinase beta subunit, interation domain: LOC103707567, LOC103710914, LOC103716045, LOC103723553, LOC103724023
Domain in cystathionine beta-synthase and other proteins., and NAF domain: LOC103698131, LOC103699759, LOC103702112, LOC103708879, LOC103710578, LOC103711504, LOC103713239, LOC103713700, LOC103716147, LOC103718157, LOC103718496, LOC103720051, LOC103720413, LOC103720709, LOC103722064, LOC103717004, LOC103715833, LOC103717014
Mixed, incl. Amylopectin binding, and NAF domain: LOC103698131, LOC103702112, LOC103708879, LOC103713239, LOC103713700, LOC103718496, LOC103720413, LOC103722064, LOC103717004, LOC103715833, LOC103717014
Amylopectin binding, and NAF domain: LOC103708879, LOC103713239, LOC103720413, LOC103717004, LOC103717014
AMP binding, and NAF domain: LOC103699759, LOC103710578, LOC103711504, LOC103716147, LOC103718157, LOC103720051, LOC103720709
Mixed, incl. Calcium-mediated signaling, and Inorganic cation import across plasma membrane: LOC103696753, LOC103696779, LOC103698261, LOC103702369, LOC103702971, LOC103707099, LOC103707696, LOC103708740, LOC103709768, LOC103710517, LOC103710773, LOC103711181, LOC103712856, LOC103713094, LOC103713975, LOC103714244, LOC103714203, LOC103714578, LOC103716791, LOC103719065, LOC103721260, LOC103712857, LOC103714201
Calcium-mediated signaling, and NAF domain: LOC103702971, LOC103707696, LOC103708740, LOC103710517, LOC103710773, LOC103711181, LOC103712856, LOC103713094, LOC103714244, LOC103714203, LOC103712857, LOC103714201
Mixed, incl. Inorganic cation import across plasma membrane, and Aleurone grain: LOC103708740, LOC103710517, LOC103710773, LOC103712856, LOC103713094, LOC103712857
Mixed, incl. GTP-binding protein LepA C-terminus, and Methylthioadenosine nucleosidase activity: LOC103696779, LOC103698261, LOC103702369, LOC103707099, LOC103709768, LOC103716791, LOC103721260
Mixed, incl. Maturation of SSU-rRNA from tricistronic rRNA transcript (SSU-rRNA, 5.8S rRNA, LSU-rRNA), and This short domain is found at the C-terminus of many helicase proteins.: LOC103696995, LOC103698038, LOC103701939, LOC103702625, LOC103703286, LOC103703510, LOC103704919, LOC103707062, LOC103711638, LOC103712186, LOC103713634, LOC103716218, LOC103717136, LOC103720719, LOC103722800, LOC103696125, LOC103717971, LOC103723440, LOC103702415, LOC103720773, LOC103720926, LOC103716982, LOC103721179
Mixed, incl. CG-1 domains are highly conserved domains of about 130 amino-acid residues containing a predicted bipartite NLS and named after a partial cDNA clone isolated from parsley encoding a sequence-specific DNA-binding protein PUBMED:8075408. CG-1 domains ..., and Negative regulation of protein catabolic process: LOC103696596, LOC103696800, LOC103698664, LOC103702110, LOC103719811, LOC103704644, LOC103718166
Mixed, incl. Maturation of SSU-rRNA from tricistronic rRNA transcript (SSU-rRNA, 5.8S rRNA, LSU-rRNA), and NUC153 domain: LOC103701939, LOC103704919, LOC103707062, LOC103711638, LOC103712186, LOC103722800, LOC103717971, LOC103702415, LOC103720773, LOC103720926, LOC103716982, LOC103721179
Mixed, incl. 14-3-3 homologues, and TOR complex: LOC103695533, LOC103696230, LOC103696755, LOC103696761, LOC103697083, LOC103697803, LOC103701042, LOC103701768, LOC103701775, LOC103702079, LOC103703640, LOC103704463, LOC103705069, LOC103705147, LOC103706489, LOC103706596, LOC103707522, LOC103707957, LOC103708063, LOC103708869, LOC103709456, LOC103710604, LOC103710836, LOC103712749, LOC103714392, LOC103715039, LOC103715337, SERK3, LOC103716434, LOC103716757, LOC103717176, LOC103718734, LOC103719512, LOC103721341, LOC103721512, LOC103722170, LOC103722298, LOC103723057, LOC103698019, LOC103699998, LOC103707474, LOC103716831, LOC113462408, LOC103698521, LOC103702739, LOC103710690, LOC103717130, LOC103720068, LOC103716955, LOC103717126, LOC103720986
Mixed, incl. TOR complex, and Telomerase RNA binding: LOC103696230, LOC103701768, LOC103703640, LOC103704463, LOC103706489, LOC103706596, LOC103707522, LOC103708869, LOC103710836, LOC103712749, LOC103714392, LOC103719512, LOC103721341, LOC103722170, LOC103722298, LOC103723057, LOC103699998, LOC103707474, LOC103716831, LOC113462408, LOC103698521, LOC103702739, LOC103710690, LOC103720068, LOC103716955, LOC103720986
Mixed, incl. TOR complex, and Molybdate ion transport: LOC103696230, LOC103701768, LOC103703640, LOC103704463, LOC103706596, LOC103707522, LOC103708869, LOC103712749, LOC103714392, LOC103719512, LOC103721341, LOC103722170, LOC103722298, LOC103723057, LOC113462408, LOC103698521, LOC103702739, LOC103720068, LOC103716955, LOC103720986
Mixed, incl. U3 snoRNA binding, and Mitochondrial genome maintenance: LOC103701939, LOC103717971, LOC103702415, LOC103720773, LOC103720926, LOC103716982
Mixed, incl. TOR complex, and Molybdate ion transport: LOC103696230, LOC103703640, LOC103706596, LOC103708869, LOC103712749, LOC103714392, LOC103719512, LOC103721341, LOC103722170, LOC103722298, LOC113462408, LOC103698521, LOC103702739, LOC103716955, LOC103720986
TOR complex, and Sugar-tranasporters, 12 TM: LOC103696230, LOC103703640, LOC103708869, LOC103714392, LOC103721341, LOC103722298, LOC113462408, LOC103698521, LOC103716955, LOC103720986
TOR complex: LOC103703640, LOC103708869, LOC103714392, LOC103698521, LOC103716955
Telomerase RNA binding, and The FATC domain is named after FRAP, ATM, TRRAP C-terminal (PMID:10782091). The solution structure of the FATC domain suggests it plays a role in redox-dependent structural and cellular stability (PMID:15772072).: LOC103706489, LOC103710836, LOC103699998, LOC103707474, LOC103716831, LOC103710690
Mixed, incl. 14-3-3 homologues, and Wound-induced protein WI12: LOC103695533, LOC103696761, LOC103697083, LOC103697803, LOC103701042, LOC103701775, LOC103702079, LOC103705069, LOC103705147, LOC103707957, LOC103708063, LOC103709456, LOC103710604, LOC103715039, LOC103715337, SERK3, LOC103716757, LOC103717176, LOC103718734, LOC103721512, LOC103698019
